Pyruvate metabolism - Veillonella nakazawae
KEGG pathway vnk00620
Organism: Veillonella nakazawae (Prokaryotes > Bacteria > other Bacillota > Veillonella)
Projected from a reference pathway through KEGG orthologs, so not all of it need apply to this organism.
Only part of this genome's gene assignments is listed here.
Class: Metabolism > Carbohydrate metabolism

[Phosphate acetyltransferase-acetate kinase pathway, acetyl-CoA => acetate (module M00579, complete in this genome)]
1. Acetyl-CoA <=> Acetyl phosphate. Acetyl-CoA + Orthophosphate <=> CoA + Acetyl phosphate (R00230, EC 2.3.1.8). Catalysed by phosphate acetyltransferase: VEIT17_17790.
2. Acetyl phosphate <=> Acetate. ATP + Acetate <=> ADP + Acetyl phosphate (R00315, EC 2.7.2.1). Catalysed by acetate kinase: ackA (VEIT17_05910).

[Further reactions]
Pyruvate <=> Acetyl-CoA. 2 Reduced ferredoxin + Acetyl-CoA + CO2 + 2 H+ <=> 2 Oxidized ferredoxin + Pyruvate + CoA (R01196, EC 1.2.7.1, 1.2.7.11). Catalysed by 2-oxoglutarate/2-oxoacid ferredoxin oxidoreductase subunit alpha: VEIT17_14320; 2-oxoglutarate/2-oxoacid ferredoxin oxidoreductase subunit beta: porB (VEIT17_14310); pyruvate-ferredoxin/flavodoxin oxidoreductase: nifJ2 (VEIT17_13680).
Pyruvate <=> Acetyl-CoA. Pyruvate + CoA + Oxidized flavodoxin <=> Acetyl-CoA + CO2 + Reduced flavodoxin (R10866, EC 1.2.8.1). Catalysed by pyruvate-ferredoxin/flavodoxin oxidoreductase: nifJ2.
Pyruvate <=> Phosphoenolpyruvate. ATP + Pyruvate + H2O <=> AMP + Phosphoenolpyruvate + Orthophosphate (R00199, EC 2.7.9.2). Catalysed by pyruvate, water dikinase: pps (VEIT17_07730).
Phosphoenolpyruvate => Pyruvate. ATP + Pyruvate <=> ADP + Phosphoenolpyruvate (R00200, EC 2.7.1.40). Catalysed by pyruvate kinase: pyk (VEIT17_13810).
Acetyl-CoA + Formate <=> Pyruvate. Acetyl-CoA + Formate <=> CoA + Pyruvate (R00212, EC 2.3.1.54). Catalysed by formate C-acetyltransferase: VEIT17_02460.
Acetyl-CoA => Acetoacetyl-CoA. 2 Acetyl-CoA <=> CoA + Acetoacetyl-CoA (R00238, EC 2.3.1.9). Catalysed by acetyl-CoA C-acetyltransferase: VEIT17_11680.
(S)-Malate <=> Pyruvate. (S)-Malate + NAD+ <=> Pyruvate + CO2 + NADH + H+ (R00214, EC 1.1.1.38). Catalysed by malate dehydrogenase (oxaloacetate-decarboxylating): VEIT17_04330.
Pyruvate => Oxaloacetate. ATP + Pyruvate + HCO3- <=> ADP + Orthophosphate + Oxaloacetate (R00344, EC 6.4.1.1). Catalysed by pyruvate carboxylase: pyc (VEIT17_10770).
Pyruvate => Acetate. Pyruvate + Ubiquinone + H2O <=> Acetate + Ubiquinol + CO2 (R03145, EC 1.2.5.1). Catalysed by pyruvate dehydrogenase (quinone): poxB (VEIT17_08790).
Acetate <=> Acetyl-CoA. Succinyl-CoA + Acetate <=> Acetyl-CoA + Succinate (R10343, EC 2.8.3.18). Catalysed by succinyl-CoA:acetate CoA-transferase: VEIT17_05700.
Acetyl-CoA => alpha-Isopropylmalate. alpha-Isopropylmalate + CoA <=> Acetyl-CoA + 3-Methyl-2-oxobutanoic acid + H2O (R01213, EC 2.3.3.13). Catalysed by 2-isopropylmalate synthase: leuA (VEIT17_00910).
Oxaloacetate <=> Phosphoenolpyruvate. ATP + Oxaloacetate <=> ADP + Phosphoenolpyruvate + CO2 (R00341, EC 4.1.1.49). Catalysed by phosphoenolpyruvate carboxykinase (ATP): pck (VEIT17_01970).
Phosphoenolpyruvate => Pyruvate. Nucleoside triphosphate + Pyruvate <=> NDP + Phosphoenolpyruvate (R02320, EC 2.7.1.40). Catalysed by pyruvate kinase: pyk.
Oxaloacetate => Pyruvate. Oxaloacetate + 2 Sodium cation <=> Pyruvate + CO2 + 2 Sodium cation (R12212, EC 7.2.4.2). Catalysed by oxaloacetate decarboxylase (Na+ extruding) subunit alpha: VEIT17_03900; carboxybiotin decarboxylase: VEIT17_05790.
(S)-Malate <=> Fumarate. (S)-Malate <=> Fumarate + H2O (R01082, EC 4.2.1.2). Catalysed by fumarate hydratase subunit alpha: fumA (VEIT17_15000); fumarate hydratase subunit beta: VEIT17_14990; fumarate hydratase, class II: fumC (VEIT17_16850).
(S)-Malate => (S)-Lactate. (S)-Malate <=> (S)-Lactate + CO2 (R11074, EC 4.1.1.101). Catalysed by malolactic enzyme: VEIT17_18230.
(S)-Lactate <=> Pyruvate. (S)-Lactate + NAD+ <=> Pyruvate + NADH + H+ (R00703, EC 1.1.1.27). Catalysed by L-lactate dehydrogenase: ldh (VEIT17_13180).
Acetaldehyde <=> Acetate. Acetaldehyde + NAD+ + H2O <=> Acetate + NADH + H+ (R00710, EC 1.2.1.3). Catalysed by aldehyde dehydrogenase (NAD+): VEIT17_13600.
(R)-S-Lactoylglutathione => (R)-Lactate. (R)-S-Lactoylglutathione + H2O <=> Glutathione + (R)-Lactate (R01736, EC 3.1.2.6). Catalysed by hydroxyacylglutathione hydrolase: VEIT17_06130, VEIT17_10060.
(R)-S-Lactoylglutathione <=> Methylglyoxal. (R)-S-Lactoylglutathione <=> Glutathione + Methylglyoxal (R02530, EC 4.4.1.5). Catalysed by lactoylglutathione lyase: gloA (VEIT17_13490).

[Modules complete in this genome]
Phosphate acetyltransferase-acetate kinase pathway, acetyl-CoA => acetate (M00579)
Pyruvate oxidation, pyruvate => acetyl-CoA (M00307)
